L-proline biosynthesis in Caballeronia mineralivorans PML1(12)

Class: Amino-acid biosynthesis. Proteins placed by automatic annotation (unreviewed entries).

Sub-pathway: L-glutamate 5-semialdehyde from L-glutamate
Step 1 of 2: glutamate 5-kinase (EC 2.7.2.11). Genes: proB (EOS_03715, A0A0J1D4E2)
  L-glutamate + ATP = L-glutamyl 5-phosphate + ADP [RHEA:14877]
Step 2 of 2: glutamate-5-semialdehyde dehydrogenase (EC 1.2.1.41). Genes: proA (EOS_29665, A0A0J1CQQ8)
  L-glutamate 5-semialdehyde + phosphate + NADP(+) = L-glutamyl 5-phosphate + NADPH + H(+) [RHEA:19541]

Sub-pathway: L-proline from L-glutamate 5-semialdehyde
Step 1 of 1: pyrroline-5-carboxylate reductase (EC 1.5.1.2). Genes: proC (EOS_29415, A0A0J1CPW7)
  L-proline + NAD(+) = (S)-1-pyrroline-5-carboxylate + NADH + 2 H(+) [RHEA:14105]
  L-proline + NADP(+) = (S)-1-pyrroline-5-carboxylate + NADPH + 2 H(+) [RHEA:14109]
